Organism: Magnetovibrio blakemorei. Proteins placed by automatic annotation (unreviewed entries).

Sub-pathway: succinyl-CoA from propanoyl-CoA
Step 1 of 3: propionyl-CoA carboxylase (EC 6.4.1.3). Genes: BEN30_00155 (A0A1E5QAB1)
  propanoyl-CoA + hydrogencarbonate + ATP = (S)-methylmalonyl-CoA + ADP + phosphate + H(+) [RHEA:23720]

Pathway: propanoyl-CoA degradation (metabolic intermediate metabolism) in Magnetovibrio blakemorei.
